A KEGG organism pathway
Organism: Phenylobacterium sp. NIBR 498073 (Prokaryotes > Bacteria > Alphaproteobacteria > Phenylobacterium)
The steps and any description are KEGG's general ones. This genome's genes are matched to them by orthology.
Only part of this genome's gene assignments is listed here.

Reactions
- 3-Oxohexanoyl-CoA <=> Butanoyl-CoA + Acetyl-CoA. Acetyl-CoA + Butanoyl-CoA <=> CoA + 3-Oxohexanoyl-CoA (R01177, EC 2.3.1.9). Catalysed by acetyl-CoA C-acetyltransferase: O4N75_03790, O4N75_07880, O4N75_09070, O4N75_16575.
- Acetoacetyl-CoA <=> Acetyl-CoA. 2 Acetyl-CoA <=> CoA + Acetoacetyl-CoA (R00238, EC 2.3.1.9). Catalysed by acetyl-CoA C-acetyltransferase: O4N75_03790, O4N75_07880, O4N75_09070, O4N75_16575.
- Primary alcohol <=> Aldehyde. Primary alcohol + NAD+ <=> Aldehyde + NADH + H+ (R00623, EC 1.1.1.1). Catalysed by S-(hydroxymethyl)glutathione dehydrogenase / alcohol dehydrogenase: O4N75_04170, O4N75_17570.

Name of this pathway: Fatty acid degradation - Phenylobacterium sp. NIBR 498073
KEGG pathway phey00071
Class: Metabolism > Lipid metabolism
